A KEGG organism pathway
Organism: Streptomyces halobius (Prokaryotes > Bacteria > Actinomycetota > Streptomyces)
Projected from a reference pathway through KEGG orthologs, so not all of it need apply to this organism.
Only part of this genome's gene assignments is listed here.

Reactions
1-Acyl-sn-glycerol 3-phosphate => Phosphatidate. Phosphatidate + CoA <=> 1-Acyl-sn-glycerol 3-phosphate + Acyl-CoA (R02241, EC 2.3.1.51). Catalysed by 1-acyl-sn-glycerol-3-phosphate acyltransferase: K9S39_32455, K9S39_34235, K9S39_35300.
sn-Glycerol 3-phosphate => Glycerol. sn-Glycerol 3-phosphate + H2O <=> Glycerol + Orthophosphate (R00841, EC 3.1.3.21). Catalysed by glycerol-1-phosphatase: K9S39_34035.
Glycerol => sn-Glycerol 3-phosphate. ATP + Glycerol <=> ADP + sn-Glycerol 3-phosphate (R00847, EC 2.7.1.30). Catalysed by glycerol kinase: glpK (K9S39_16990), glpK (K9S39_34875), glpK (K9S39_37585).
Digalactosyl-diacylglycerol => 1,2-Diacyl-3-beta-D-galactosyl-sn-glycerol. Digalactosyl-diacylglycerol + H2O <=> 1,2-Diacyl-3-beta-D-galactosyl-sn-glycerol + D-Galactose (R04470, EC 3.2.1.22). Catalysed by alpha-galactosidase: K9S39_37275.
Glycerone => Glycerone phosphate. Phosphoenolpyruvate + Glycerone <=> Pyruvate + Glycerone phosphate (R01012, EC 2.7.1.121). Catalysed by phosphoenolpyruvate---glycerone phosphotransferase subunit DhaK: dhaK (K9S39_37175); phosphoenolpyruvate---glycerone phosphotransferase subunit DhaM: K9S39_10870.
D-Glyceraldehyde <=> D-Glycerate. D-Glyceraldehyde + NAD+ + H2O <=> D-Glycerate + NADH + H+ (R01752, EC 1.2.1.3). Catalysed by aldehyde dehydrogenase (NAD+): K9S39_17595, K9S39_20620, K9S39_31420, K9S39_34500, K9S39_37770.
D-Glycerate => 2-Phospho-D-glycerate. D-Glycerate + ATP <=> 2-Phospho-D-glycerate + ADP (R08572, EC 2.7.1.165). Catalysed by glycerate 2-kinase: K9S39_10800.

The pathway described above: Glycerolipid metabolism - Streptomyces halobius
KEGG pathway shau00561
Class: Metabolism > Lipid metabolism
